Organism: Lactuca sativa
Source: MapMan bin assignment (PLAZA 5.0)

Pex1-Pex6 subcomplex (2):
Lsat_1_v5_gn_8_54380, Lsat_1_v5_gn_1_6720

PEX1-PEX6 membrane anchor component PEX26 (1):
Lsat_1_v5_gn_7_57460

MapMan bin: Protein translocation > peroxisome > importomer translocation system > receptor export system
Identifier: 23.4.1.5
Parent bin: Protein translocation > peroxisome > importomer translocation system
Child terms with annotated genes: Protein translocation > peroxisome > importomer translocation system > receptor export system > Pex1-Pex6 subcomplex (2); Protein translocation > peroxisome > importomer translocation system > receptor export system > PEX1-PEX6 membrane anchor component PEX26 (1)
